Riboflavin biosynthesis in Kingella negevensis

Class: Cofactor biosynthesis. Proteins placed by automatic annotation (unreviewed entries).

Sub-pathway: 2-hydroxy-3-oxobutyl phosphate from D-ribulose 5-phosphate
Step 1 of 1: 3,4-dihydroxy-2-butanone-4-phosphate synthase (EC 4.1.99.12). Genes: ribBA (KEBURONENSIS_00400, A0A238TCE7)
  D-ribulose 5-phosphate = (2S)-2-hydroxy-3-oxobutyl phosphate + formate + H(+) [RHEA:18457]

Sub-pathway: 5-amino-6-(D-ribitylamino)uracil from GTP
Step 1 of 4: GTP cyclohydrolase II (EC 3.5.4.25). Genes: ribA (KEBURONENSIS_00137, A0A238TB39)
  GTP + 4 H2O = 2,5-diamino-6-hydroxy-4-(5-phosphoribosylamino)-pyrimidine + formate + 2 phosphate + 3 H(+) [RHEA:23704]
Step 2 of 4: diaminohydroxyphosphoribosylaminopyrimidine deaminase (EC 3.5.4.26); 5-amino-6-(5-phosphoribosylamino)uracil reductase (EC 1.1.1.193). Genes: ribD (KEBURONENSIS_00282, A0A238TC11)
  2,5-diamino-6-hydroxy-4-(5-phosphoribosylamino)-pyrimidine + H2O + H(+) = 5-amino-6-(5-phospho-D-ribosylamino)uracil + NH4(+) [RHEA:21868]
  5-amino-6-(5-phospho-D-ribitylamino)uracil + NADP(+) = 5-amino-6-(5-phospho-D-ribosylamino)uracil + NADPH + H(+) [RHEA:17845]

Sub-pathway: riboflavin from 2-hydroxy-3-oxobutyl phosphate and 5-amino-6-(D-ribitylamino)uracil
Step 1 of 2: 6,7-dimethyl-8-ribityllumazine synthase (EC 2.5.1.78). Genes: ribH (KEBURONENSIS_00252, A0A238TAA7)
  (2S)-2-hydroxy-3-oxobutyl phosphate + 5-amino-6-(D-ribitylamino)uracil = 6,7-dimethyl-8-(1-D-ribityl)lumazine + phosphate + 2 H2O + H(+) [RHEA:26152]
